L-histidine biosynthesis in Cryobacterium adonitolivorans

Class: Amino-acid biosynthesis. Proteins placed by automatic annotation (unreviewed entries).

Sub-pathway: L-histidine from 5-phospho-alpha-D-ribose 1-diphosphate
Step 1 of 9: ATP phosphoribosyltransferase (EC 2.4.2.17). Genes: hisG (E3O42_14400, A0A4V3IC67)
  1-(5-phospho-beta-D-ribosyl)-ATP + diphosphate = 5-phospho-alpha-D-ribose 1-diphosphate + ATP [RHEA:18473]
Step 2 of 9: phosphoribosyl-ATP diphosphatase (EC 3.6.1.31). Genes: hisE (E3O42_14405, A0A4R8VZW2)
  1-(5-phospho-beta-D-ribosyl)-ATP + H2O = 1-(5-phospho-beta-D-ribosyl)-5'-AMP + diphosphate + H(+) [RHEA:22828]
Step 3 of 9: phosphoribosyl-AMP cyclohydrolase (EC 3.5.4.19); phosphoribosyl-ATP diphosphatase (EC 3.6.1.31). Genes: hisI (E3O42_14390, A0A4R8W2A8)
  1-(5-phospho-beta-D-ribosyl)-5'-AMP + H2O = 1-(5-phospho-beta-D-ribosyl)-5-[(5-phospho-beta-D-ribosylamino)methylideneamino]imidazole-4-carboxamide [RHEA:20049]
  1-(5-phospho-beta-D-ribosyl)-ATP + H2O = 1-(5-phospho-beta-D-ribosyl)-5'-AMP + diphosphate + H(+) [RHEA:22828]
Step 4 of 9: 1-(5-phosphoribosyl)-5-[(5-phosphoribosylamino)methylideneamino]imidazole-4-carboxamide isomerase (EC 5.3.1.16). Genes: priA (E3O42_12525, A0A4V3ICC9)
  1-(5-phospho-beta-D-ribosyl)-5-[(5-phospho-beta-D-ribosylamino)methylideneamino]imidazole-4-carboxamide = 5-[(5-phospho-1-deoxy-D-ribulos-1-ylimino)methylamino]-1-(5-phospho-beta-D-ribosyl)imidazole-4-carboxamide [RHEA:15469]
Step 5 of 9: imidazole glycerol-phosphate synthase (EC 4.3.2.10). Genes: hisF (E3O42_14395, A0A4R8W4B5)
  5-[(5-phospho-1-deoxy-D-ribulos-1-ylimino)methylamino]-1-(5-phospho-beta-D-ribosyl)imidazole-4-carboxamide + L-glutamine = D-erythro-1-(imidazol-4-yl)glycerol 3-phosphate + 5-amino-1-(5-phospho-beta-D-ribosyl)imidazole-4-carboxamide + L-glutamate + H(+) [RHEA:24793]
Step 5 of 9: imidazole glycerol-phosphate synthase (EC 4.3.2.10); glutaminase (EC 3.5.1.2). Genes: hisH (E3O42_12520, A0A4R8W604)
  5-[(5-phospho-1-deoxy-D-ribulos-1-ylimino)methylamino]-1-(5-phospho-beta-D-ribosyl)imidazole-4-carboxamide + L-glutamine = D-erythro-1-(imidazol-4-yl)glycerol 3-phosphate + 5-amino-1-(5-phospho-beta-D-ribosyl)imidazole-4-carboxamide + L-glutamate + H(+) [RHEA:24793]
  L-glutamine + H2O = L-glutamate + NH4(+) [RHEA:15889]
Step 6 of 9: imidazoleglycerol-phosphate dehydratase (EC 4.2.1.19). Genes: hisB (E3O42_12515, A0A4R8W3X8)
  D-erythro-1-(imidazol-4-yl)glycerol 3-phosphate = 3-(imidazol-4-yl)-2-oxopropyl phosphate + H2O [RHEA:11040]
Step 7 of 9: histidinol-phosphate transaminase (EC 2.6.1.9). Genes: hisC (E3O42_12510, A0A4R8W2G5)
  L-histidinol phosphate + 2-oxoglutarate = 3-(imidazol-4-yl)-2-oxopropyl phosphate + L-glutamate [RHEA:23744]
Step 9 of 9: histidinol dehydrogenase (EC 1.1.1.23). Genes: hisD (E3O42_15370, A0A4R8W1G5)
  L-histidinol + 2 NAD(+) + H2O = L-histidine + 2 NADH + 3 H(+) [RHEA:20641]
